A KEGG organism pathway
Organism: Pseudoalteromonas lipolytica (Prokaryotes > Bacteria > other Gammaproteobacteria > Pseudoalteromonas)
Projected from a reference pathway through KEGG orthologs, so not all of it need apply to this organism.

[Reaction sequence 1]
(1) Phosphoenolpyruvate + D-Erythrose 4-phosphate => 2-Dehydro-3-deoxy-D-arabino-heptonate 7-phosphate. Phosphoenolpyruvate + D-Erythrose 4-phosphate + H2O <=> 2-Dehydro-3-deoxy-D-arabino-heptonate 7-phosphate + Orthophosphate (R01826, EC 2.5.1.54). Catalysed by 3-deoxy-7-phosphoheptulonate synthase: D0907_18135.
(2) 2-Dehydro-3-deoxy-D-arabino-heptonate 7-phosphate => 3-Dehydroquinate. 2-Dehydro-3-deoxy-D-arabino-heptonate 7-phosphate <=> 3-Dehydroquinate + Orthophosphate (R03083, EC 4.2.3.4). Catalysed by 3-dehydroquinate synthase: D0907_14495.
(3) 3-Dehydroquinate <=> 3-Dehydroshikimate. 3-Dehydroquinate <=> 3-Dehydroshikimate + H2O (R03084, EC 4.2.1.10). Catalysed by 3-dehydroquinate dehydratase II: aroQ (D0907_15315).
(4) 3-Dehydroshikimate <=> Shikimate. Shikimate + NADP+ <=> 3-Dehydroshikimate + NADPH + H+ (R02413, EC 1.1.1.25). Catalysed by shikimate dehydrogenase: D0907_00380.
(5) Shikimate => Shikimate 3-phosphate. ATP + Shikimate <=> ADP + Shikimate 3-phosphate (R02412, EC 2.7.1.71). Catalysed by shikimate kinase: aroK (D0907_14500).
(6) Shikimate 3-phosphate <=> 5-O-(1-Carboxyvinyl)-3-phosphoshikimate. Phosphoenolpyruvate + Shikimate 3-phosphate <=> Orthophosphate + 5-O-(1-Carboxyvinyl)-3-phosphoshikimate (R03460, EC 2.5.1.19). Catalysed by 3-phosphoshikimate 1-carboxyvinyltransferase: aroA (D0907_07765).
(7) 5-O-(1-Carboxyvinyl)-3-phosphoshikimate => Chorismate. 5-O-(1-Carboxyvinyl)-3-phosphoshikimate <=> Chorismate + Orthophosphate (R01714, EC 4.2.3.5). Catalysed by chorismate synthase: D0907_05165.

[Reaction sequence 2]
(1) Chorismate => Anthranilate. Chorismate + Ammonia <=> Anthranilate + Pyruvate + H2O (R00985, EC 4.1.3.27). Catalysed by anthranilate synthase component I: D0907_06940; anthranilate synthase component II: D0907_06935, D0907_15395; anthranilate synthase/phosphoribosyltransferase: trpD (D0907_06930). Alternatively: Chorismate + L-Glutamine <=> Anthranilate + Pyruvate + L-Glutamate (R00986, EC 4.1.3.27). Catalysed by anthranilate synthase component I: D0907_06940; anthranilate synthase component II: D0907_06935, D0907_15395; anthranilate synthase/phosphoribosyltransferase: trpD.
(2) Anthranilate <=> N-(5-Phospho-D-ribosyl)anthranilate. N-(5-Phospho-D-ribosyl)anthranilate + Diphosphate <=> Anthranilate + 5-Phospho-alpha-D-ribose 1-diphosphate (R01073, EC 2.4.2.18). Catalysed by anthranilate synthase/phosphoribosyltransferase: trpD.
(3) N-(5-Phospho-D-ribosyl)anthranilate <=> 1-(2-Carboxyphenylamino)-1-deoxy-D-ribulose 5-phosphate (R03509, EC 5.3.1.24). Catalysed by indole-3-glycerol phosphate synthase / phosphoribosylanthranilate isomerase: trpF (D0907_06925).
(4) 1-(2-Carboxyphenylamino)-1-deoxy-D-ribulose 5-phosphate <=> Indoleglycerol phosphate. 1-(2-Carboxyphenylamino)-1-deoxy-D-ribulose 5-phosphate <=> Indoleglycerol phosphate + CO2 + H2O (R03508, EC 4.1.1.48). Catalysed by indole-3-glycerol phosphate synthase / phosphoribosylanthranilate isomerase: trpF.
(5) Indoleglycerol phosphate <=> L-Tryptophan. L-Serine + Indoleglycerol phosphate <=> L-Tryptophan + D-Glyceraldehyde 3-phosphate + H2O (R02722, EC 4.2.1.20). Catalysed by tryptophan synthase alpha chain: D0907_06915; tryptophan synthase beta chain: trpB (D0907_06920).

[Reaction sequence 3]
(1) Chorismate <=> Prephenate (R01715, EC 5.4.99.5). Catalysed by chorismate mutase / prephenate dehydratase: D0907_04975; chorismate mutase / prephenate dehydrogenase: D0907_10930.
(2) Prephenate => Phenylpyruvate. Prephenate <=> Phenylpyruvate + H2O + CO2 (R01373, EC 4.2.1.51). Catalysed by chorismate mutase / prephenate dehydratase: D0907_04975.
(3) Phenylpyruvate <=> L-Phenylalanine. L-Phenylalanine + 2-Oxoglutarate <=> Phenylpyruvate + L-Glutamate (R00694, EC 2.6.1.1, 2.6.1.9). Catalysed by aspartate aminotransferase: D0907_05010; histidinol-phosphate aminotransferase: D0907_17010.

[Reaction sequence 4]
(1) Chorismate <=> Prephenate. Reaction R01715 (D0907_04975, D0907_10930), as in step 1 of reaction sequence 3.
(2) Prephenate <=> 3-(4-Hydroxyphenyl)pyruvate. Prephenate + NAD+ <=> 3-(4-Hydroxyphenyl)pyruvate + CO2 + NADH + H+ (R01728, EC 1.3.1.12). Catalysed by chorismate mutase / prephenate dehydrogenase: D0907_10930.
(3) 3-(4-Hydroxyphenyl)pyruvate <=> L-Tyrosine. L-Tyrosine + 2-Oxoglutarate <=> 3-(4-Hydroxyphenyl)pyruvate + L-Glutamate (R00734, EC 2.6.1.1, 2.6.1.9). Catalysed by aspartate aminotransferase: D0907_05010; histidinol-phosphate aminotransferase: D0907_17010.

[Further reactions]
L-Arogenate => L-Phenylalanine. L-Arogenate <=> L-Phenylalanine + H2O + CO2 (R00691, EC 4.2.1.51). Catalysed by chorismate mutase / prephenate dehydratase: D0907_04975.
Indoleglycerol phosphate <=> Indole. Indoleglycerol phosphate <=> Indole + D-Glyceraldehyde 3-phosphate (R02340, EC 4.2.1.20). Catalysed by tryptophan synthase alpha chain: D0907_06915; tryptophan synthase beta chain: trpB.
Indole => L-Tryptophan. L-Serine + Indole <=> L-Tryptophan + H2O (R00674, EC 4.2.1.20). Catalysed by tryptophan synthase alpha chain: D0907_06915; tryptophan synthase beta chain: trpB.
L-Phenylalanine => L-Tyrosine. Tetrahydrobiopterin + L-Phenylalanine + Oxygen <=> Dihydrobiopterin + L-Tyrosine + H2O (R01795, EC 1.14.16.1). Catalysed by phenylalanine-4-hydroxylase: D0907_05535.

Name of this pathway: Phenylalanine, tyrosine and tryptophan biosynthesis - Pseudoalteromonas lipolytica
KEGG pathway pdj00400
Class: Metabolism > Amino acid metabolism

[Modules complete in this genome]
Shikimate pathway, phosphoenolpyruvate + erythrose-4P => chorismate (M00022)
Tryptophan biosynthesis, chorismate => tryptophan (M00023)
